CDP-diacylglycerol biosynthesis in Amphritea atlantica

Class: Phospholipid metabolism. Proteins placed by automatic annotation (unreviewed entries).

Sub-pathway: CDP-diacylglycerol from sn-glycerol 3-phosphate
Step 3 of 3: phosphatidate cytidylyltransferase (EC 2.7.7.41). Genes: SAMN03080615_03409 (A0A1H9KAT9), SAMN03080615_03432 (A0A1H9KBD4)
  a 1,2-diacyl-sn-glycero-3-phosphate + CTP + H(+) = a CDP-1,2-diacyl-sn-glycerol + diphosphate [RHEA:16229]
